Organism: Lactuca sativa
Source: MapMan bin assignment (PLAZA 5.0)

Genes assigned to this bin (2):
- Lsat_1_v5_gn_1_14260
- Lsat_1_v5_gn_5_21561

MapMan bin: Photosynthesis > calvin cycle > phosphopentose epimerase
Identifier: 1.2.10
Parent bin: Photosynthesis > calvin cycle
